AGORA2 Lactobacillus parabrevis ATCC 53295: Drug metabolism (part 2 of 2)
Organism: Lactobacillus parabrevis ATCC 53295
169 reactions and 5 genes.
Reactions are grouped by the subsystem they have in other AGORA2 strains.

87. Gemfibrozil 1-O-Beta-Glucuronide beta-glucuronidase
   Gemfibrozil 1-O-Beta-Glucuronide + Water → D-glucuronate + Gemfibrozil + proton  (cytoplasm)
   Genes: 1267003.3.1155_56.peg or 1267003.3.1168_56.peg or 1267003.3.188_56.peg

88. M3 Glucuronide beta-glucuronidase
   M3 Glucuronide + Water → D-glucuronate + Gemfibrozil M3 (Benzoic Acid Metabolite) + proton  (cytoplasm)
   Genes: 1267003.3.1155_56.peg or 1267003.3.1168_56.peg or 1267003.3.188_56.peg

89. M2 Glucuronide beta-glucuronidase
   M2 Glucuronide + Water → D-glucuronate + Gemfibrozil M2 (Benzyl Alcohol Metabolite) + proton  (cytoplasm)
   Genes: 1267003.3.1155_56.peg or 1267003.3.1168_56.peg or 1267003.3.188_56.peg

90. M1 Glucuronide beta-glucuronidase
   M1 Glucuronide + Water → D-glucuronate + Gemfibrozil M1 (4-Ring Hydroxylated Metabolite) + proton  (cytoplasm)
   Genes: 1267003.3.1155_56.peg or 1267003.3.1168_56.peg or 1267003.3.188_56.peg

91. glucuronide-thiomethyl-acetaminophen conjugate beta-glucuronidase
   glucuronide-thiomethyl-acetaminophen conjugate + Water → D-glucuronate + thiomethyl-conjugate-acetaminophen  (cytoplasm)
   Genes: 1267003.3.1155_56.peg or 1267003.3.1168_56.peg or 1267003.3.188_56.peg

92. Hesperetin 3 7-Diglucuronide beta-glucuronidase
   Water + Hesperetin 3,7-Diglucuronide → D-glucuronate + Hesperetin 7-O-Glucuronide (Aglycone Of Hesperidin)  (cytoplasm)
   Genes: 1267003.3.1155_56.peg or 1267003.3.1168_56.peg or 1267003.3.188_56.peg

93. Hesperetin 7-O-Glucuronide (Aglycone Of Hesperidin) beta-glucuronidase
   Water + Hesperetin 7-O-Glucuronide (Aglycone Of Hesperidin) → D-glucuronate + Hesperetin  (cytoplasm)
   Genes: 1267003.3.1155_56.peg or 1267003.3.1168_56.peg or 1267003.3.188_56.peg

94. Hesperetin 3 7-Diglucuronide beta-glucuronidase
   Water + Hesperetin 3,7-Diglucuronide → D-glucuronate + Hesperetin 3-O-Glucuronide (Aglycone Of Hesperidin)  (cytoplasm)
   Genes: 1267003.3.1155_56.peg or 1267003.3.1168_56.peg or 1267003.3.188_56.peg

95. Hesperetin 3-O-Glucuronide (Aglycone Of Hesperidin) beta-glucuronidase
   Water + Hesperetin 3-O-Glucuronide (Aglycone Of Hesperidin) → D-glucuronate + Hesperetin  (cytoplasm)
   Genes: 1267003.3.1155_56.peg or 1267003.3.1168_56.peg or 1267003.3.188_56.peg

96. Hesperetin 3-O-Glucuronide 7-Sulfate beta-glucuronidase
   Water + Hesperetin 3-O-Glucuronide 7-Sulfate → D-glucuronate + proton + Hesperetin 7-O-Sulfate  (cytoplasm)
   Genes: 1267003.3.1155_56.peg or 1267003.3.1168_56.peg or 1267003.3.188_56.peg

97. Hesperetin 7-O-Glucuronide 3-Sulfate beta-glucuronidase
   Water + Hesperetin 7-O-Glucuronide 3-Sulfate → D-glucuronate + proton + Hesperetin 3-O-Sulfate  (cytoplasm)
   Genes: 1267003.3.1155_56.peg or 1267003.3.1168_56.peg or 1267003.3.188_56.peg

98. ibuprofen acyl glucuronide beta-glucuronidase
   Water + ibuprofen acyl glucuronide → D-glucuronate + proton + ibuprofen-S  (cytoplasm)
   Genes: 1267003.3.1155_56.peg or 1267003.3.1168_56.peg or 1267003.3.188_56.peg

99. Indomethacin Glucuronide beta-glucuronidase
   Water + Indomethacin Glucuronide → D-glucuronate + proton + Indomethacin  (cytoplasm)
   Genes: 1267003.3.1155_56.peg or 1267003.3.1168_56.peg or 1267003.3.188_56.peg

100. Indanyl Glucuronide M1 beta-glucuronidase
   Water + Indanyl Glucuronide M1 → D-glucuronate + proton + Indinavir  (cytoplasm)
   Genes: 1267003.3.1155_56.peg or 1267003.3.1168_56.peg or 1267003.3.188_56.peg

101. Isosorbide 5-Mononitrate 2-Beta-D-Glucuronide beta-glucuronidase
   Water + Isosorbide 5-Mononitrate 2-Beta-D-Glucuronide → D-glucuronate + Isosorbide 5-Mononitrate  (cytoplasm)
   Genes: 1267003.3.1155_56.peg or 1267003.3.1168_56.peg or 1267003.3.188_56.peg

102. Ketoprofen Glucuronide beta-glucuronidase
   Water + Ketoprofen Glucuronide → D-glucuronate + proton + Ketoprofen (2-(3-Benzoylphenyl)Propionic Acid)  (cytoplasm)
   Genes: 1267003.3.1155_56.peg or 1267003.3.1168_56.peg or 1267003.3.188_56.peg

103. Losartan-N1-glucuronide beta-glucuronidase
   Water + Losartan-N1-glucuronide → D-glucuronate + proton + Losartan  (cytoplasm)
   Genes: 1267003.3.1155_56.peg or 1267003.3.1168_56.peg or 1267003.3.188_56.peg

104. Losartan-M4 (glucuronide derivative) beta-glucuronidase
   Water + Losartan-M4 (glucuronide derivative) → D-glucuronate + proton + Losartan-E3174/ losartan-M6  (cytoplasm)
   Genes: 1267003.3.1155_56.peg or 1267003.3.1168_56.peg or 1267003.3.188_56.peg

105. Losartan-N2-glucuronide / Losartan-M7 beta-glucuronidase
   Water + Losartan-N2-glucuronide / Losartan-M7 → D-glucuronate + proton + Losartan  (cytoplasm)
   Genes: 1267003.3.1155_56.peg or 1267003.3.1168_56.peg or 1267003.3.188_56.peg

106. Midazolam-glucuronide beta-glucuronidase
   Water + Midazolam-Glucuronide → D-glucuronate + proton + Midazolam  (cytoplasm)
   Genes: 1267003.3.1155_56.peg or 1267003.3.1168_56.peg or 1267003.3.188_56.peg

107. Midazolam Glucuronide beta-glucuronidase
   Water + Midazolam Glucuronide → D-glucuronate + Midazolam  (cytoplasm)
   Genes: 1267003.3.1155_56.peg or 1267003.3.1168_56.peg or 1267003.3.188_56.peg

108. Misonidazole Glucuronide beta-glucuronidase
   Water + Misonidazole Glucuronide → D-glucuronate + Misonidazole  (cytoplasm)
   Genes: 1267003.3.1155_56.peg or 1267003.3.1168_56.peg or 1267003.3.188_56.peg

109. Morphine 3-Glucuronide beta-glucuronidase
   Water + Morphine 3-Glucuronide → D-glucuronate + proton + Morphine  (cytoplasm)
   Genes: 1267003.3.1155_56.peg or 1267003.3.1168_56.peg or 1267003.3.188_56.peg

110. Morphine 6-Glucuronide beta-glucuronidase
   Water + Morphine 6-Glucuronide → D-glucuronate + proton + Morphine  (cytoplasm)
   Genes: 1267003.3.1155_56.peg or 1267003.3.1168_56.peg or 1267003.3.188_56.peg

111. Metronidazole Beta-D-Glucuronide beta-glucuronidase
   Water + Metronidazole Beta-D-Glucuronide → D-glucuronate + Metronidazole  (cytoplasm)
   Genes: 1267003.3.1155_56.peg or 1267003.3.1168_56.peg or 1267003.3.188_56.peg

112. Nisoldipine (M5) Glucuronide beta-glucuronidase
   Water + Nisoldipine (M5) Glucuronide → D-glucuronate + proton + Nisoldipine (M5)  (cytoplasm)
   Genes: 1267003.3.1155_56.peg or 1267003.3.1168_56.peg or 1267003.3.188_56.peg

113. Norverapamil Glucuronide beta-glucuronidase
   Water + proton + Norverapamil Glucuronide → D-glucuronate + Norverapamil  (cytoplasm)
   Genes: 1267003.3.1155_56.peg or 1267003.3.1168_56.peg or 1267003.3.188_56.peg

114. N-Hydroxylated Phenacetin Glucuronide beta-glucuronidase
   N-Hydroxylated Phenacetin Glucuronide + Water → N-Hydroxylated Phenacetin + D-glucuronate  (cytoplasm)
   Genes: 1267003.3.1155_56.peg or 1267003.3.1168_56.peg or 1267003.3.188_56.peg

115. O-Desmethylepigalantamine Glucuronide beta-glucuronidase
   Water + O-Desmethylepigalantamine Glucuronide → D-glucuronate + O-Desmethylepigalantamine  (cytoplasm)
   Genes: 1267003.3.1155_56.peg or 1267003.3.1168_56.peg or 1267003.3.188_56.peg

116. O-Desmethylgalantamine Glucuronide beta-glucuronidase
   Water + O-Desmethylgalantamine Glucuronide → D-glucuronate + O-Desmethylgalantamine  (cytoplasm)
   Genes: 1267003.3.1155_56.peg or 1267003.3.1168_56.peg or 1267003.3.188_56.peg

117. Etravarine Monohydroxylated Glucuronide (M7) beta-glucuronidase
   Water + Etravarine Monohydroxylated Glucuronide (M7) → D-glucuronate + proton + Etravarine Monohydroxylated (M1, M2, M3)  (cytoplasm)
   Genes: 1267003.3.1155_56.peg or 1267003.3.1168_56.peg or 1267003.3.188_56.peg

118. Phenobarbital O-Glucuronide beta-glucuronidase
   Water + Phenobarbital O-Glucuronide → D-glucuronate + P-Hydroxyphenobarbital  (cytoplasm)
   Genes: 1267003.3.1155_56.peg or 1267003.3.1168_56.peg or 1267003.3.188_56.peg

119. 3-(3-Hydroxyphenyl)Propionate Glucuronide beta-glucuronidase
   Water + 3-(3-Hydroxyphenyl)Propionate Glucuronide → D-glucuronate + p-hydroxyphenylpropionic acid  (cytoplasm)
   Genes: 1267003.3.1155_56.peg or 1267003.3.1168_56.peg or 1267003.3.188_56.peg

120. Phenacetin Glucuronide beta-glucuronidase
   Water + Phenacetin Glucuronide → N-Hydroxylated Phenacetin + D-glucuronate  (cytoplasm)
   Genes: 1267003.3.1155_56.peg or 1267003.3.1168_56.peg or 1267003.3.188_56.peg

121. Probenecid Acyl Beta-D-Glucuronide beta-glucuronidase
   Water + Probenecid Acyl Beta-D-Glucuronide → D-glucuronate + proton + Probenecid  (cytoplasm)
   Genes: 1267003.3.1155_56.peg or 1267003.3.1168_56.peg or 1267003.3.188_56.peg

122. Prontosil Glucuronide beta-glucuronidase
   Water + Prontosil Glucuronide → D-glucuronate + Prontosil  (cytoplasm)
   Genes: 1267003.3.1155_56.peg or 1267003.3.1168_56.peg or 1267003.3.188_56.peg

123. Propranolol Glucuronide beta-glucuronidase
   Water + Propranolol Glucuronide → D-glucuronate + Propranolol  (cytoplasm)
   Genes: 1267003.3.1155_56.peg or 1267003.3.1168_56.peg or 1267003.3.188_56.peg

124. Paroxetine Mii Glucuronide beta-glucuronidase
   Water + Paroxetine Mii Glucuronide → D-glucuronate + proton + Paroxetine Mii  (cytoplasm)
   Genes: 1267003.3.1155_56.peg or 1267003.3.1168_56.peg or 1267003.3.188_56.peg

125. Paroxetine Mi Glucuronide beta-glucuronidase
   Water + Paroxetine Mi Glucuronide → D-glucuronate + proton + Paroxetine Mi  (cytoplasm)
   Genes: 1267003.3.1155_56.peg or 1267003.3.1168_56.peg or 1267003.3.188_56.peg

126. pitavastatin-glucuronide beta-glucuronidase
   2 Water + pitavastatin-glucuronide → 2 D-glucuronate + 2 proton + pitavastatin  (cytoplasm)
   Genes: 1267003.3.1155_56.peg or 1267003.3.1168_56.peg or 1267003.3.188_56.peg

127. pravastatin glucuronide beta-glucuronidase
   Water + pravastatin glucuronide → D-glucuronate + pravastatin  (cytoplasm)
   Genes: 1267003.3.1155_56.peg or 1267003.3.1168_56.peg or 1267003.3.188_56.peg

128. Lactam N-Glucuronide Of R406 beta-glucuronidase
   Water + Lactam N-Glucuronide Of R406 → D-glucuronate + proton + R406  (cytoplasm)
   Genes: 1267003.3.1155_56.peg or 1267003.3.1168_56.peg or 1267003.3.188_56.peg

129. Glucuronide R529 beta-glucuronidase
   Water + Glucuronide R529 → D-glucuronate + proton + R529  (cytoplasm)
   Genes: 1267003.3.1155_56.peg or 1267003.3.1168_56.peg or 1267003.3.188_56.peg

130. Regorafenib-glucuronide beta-glucuronidase
   Water + regorafenib-N-β-glucuronide → D-glucuronate + proton + Regorafenib  (cytoplasm)
   Genes: 1267003.3.1155_56.peg or 1267003.3.1168_56.peg or 1267003.3.188_56.peg

131. Repaglinide Acyl-Beta-D-Glucuronide beta-glucuronidase
   Water + Repaglinide Acyl-Beta-D-Glucuronide → D-glucuronate + proton + Repaglinide  (cytoplasm)
   Genes: 1267003.3.1155_56.peg or 1267003.3.1168_56.peg or 1267003.3.188_56.peg

132. SKF 104557 Carbamyl Glucuronide beta-glucuronidase
   Water + SKF 104557 Carbamyl Glucuronide → Carbon dioxide + D-glucuronate + proton + SKF 104557 (N-Despropyl Ropinirole)  (cytoplasm)
   Genes: 1267003.3.1155_56.peg or 1267003.3.1168_56.peg or 1267003.3.188_56.peg

133. SKF 96990 Glucuronide beta-glucuronidase
   Water + SKF 96990 Glucuronide → D-glucuronate + SKF 96990  (cytoplasm)
   Genes: 1267003.3.1155_56.peg or 1267003.3.1168_56.peg or 1267003.3.188_56.peg

134. SKF 89124 Glucuronide beta-glucuronidase
   Water + SKF 89124 Glucuronide → D-glucuronate + Hydroxy Ropinirole  (cytoplasm)
   Genes: 1267003.3.1155_56.peg or 1267003.3.1168_56.peg or 1267003.3.188_56.peg

135. rosuvastatin-glucuronide beta-glucuronidase
   2 Water + rosuvastatin-glucuronide → 2 D-glucuronate + 2 proton + rosuvastatin  (cytoplasm)
   Genes: 1267003.3.1155_56.peg or 1267003.3.1168_56.peg or 1267003.3.188_56.peg

136. SCH 488128 beta-glucuronidase
   Water + SCH 488128 → Ezetimibe + D-glucuronate  (cytoplasm)
   Genes: 1267003.3.1155_56.peg or 1267003.3.1168_56.peg or 1267003.3.188_56.peg

137. SCH 57871 Glucuronide beta-glucuronidase
   Water + SCH 57871 Glucuronide → D-glucuronate + SCH 57871  (cytoplasm)
   Genes: 1267003.3.1155_56.peg or 1267003.3.1168_56.peg or 1267003.3.188_56.peg

138. Nw 1689 Acyl Glucuronide beta-glucuronidase
   Water + Nw 1689 Acyl Glucuronide → D-glucuronate + proton + Nw 1689 (N-Dealkylated Safinamide)  (cytoplasm)
   Genes: 1267003.3.1155_56.peg or 1267003.3.1168_56.peg or 1267003.3.188_56.peg

139. Sulfathiazole Glucuronide beta-glucuronidase
   Water + Sulfathiazole Glucuronide → D-glucuronate + Sulfathiazole  (cytoplasm)
   Genes: 1267003.3.1155_56.peg or 1267003.3.1168_56.peg or 1267003.3.188_56.peg

140. simvastatin-acyl-glucuronide beta-glucuronidase
   Water + simvastatin-acyl-glucuronide → D-glucuronate + proton + simvastatin dihydroxy acid form  (cytoplasm)
   Genes: 1267003.3.1155_56.peg or 1267003.3.1168_56.peg or 1267003.3.188_56.peg

141. 2-Sulfamoylacetylphenol Glucuronide beta-glucuronidase
   Water + 2-Sulfamoylacetylphenol Glucuronide → D-glucuronate + proton + 2-Sulfamoylacetylphenol  (cytoplasm)
   Genes: 1267003.3.1155_56.peg or 1267003.3.1168_56.peg or 1267003.3.188_56.peg

142. SN38 glucuronide beta-glucuronidase
   Water + SN38 glucuronide → D-glucuronate + proton + SN-38  (cytoplasm)
   Genes: 1267003.3.1155_56.peg or 1267003.3.1168_56.peg or 1267003.3.188_56.peg

143. Sulfinpyrazone Glucuronide beta-glucuronidase
   Water + Sulfinpyrazone Glucuronide → D-glucuronate + Sulfinpyrazone  (cytoplasm)
   Genes: 1267003.3.1155_56.peg or 1267003.3.1168_56.peg or 1267003.3.188_56.peg

144. Sulfinpyrazone Sulfone Glucuronide beta-glucuronidase
   Water + Sulfinpyrazone Sulfone Glucuronide → D-glucuronate + Sulfinpyrazone Sulfone  (cytoplasm)
   Genes: 1267003.3.1155_56.peg or 1267003.3.1168_56.peg or 1267003.3.188_56.peg

145. Sitagliptin M3 (Ether Glucuronide Conjugate Of A Hydroxylated Derivative) beta-glucuronidase
   Water + Sitagliptin M3 (Ether Glucuronide Conjugate Of A Hydroxylated Derivative) → D-glucuronate + Sitagliptin  (cytoplasm)
   Genes: 1267003.3.1155_56.peg or 1267003.3.1168_56.peg or 1267003.3.188_56.peg

146. Sitagliptin M4 (N-Carbomyl Glucuronide Conjugate) beta-glucuronidase
   Water + proton + Sitagliptin M4 (N-Carbomyl Glucuronide Conjugate) → Carbon dioxide + D-glucuronate + Sitagliptin  (cytoplasm)
   Genes: 1267003.3.1155_56.peg or 1267003.3.1168_56.peg or 1267003.3.188_56.peg

147. S-4-Hydroxywarfarin Glucuronate beta-glucuronidase
   S-4-Hydroxywarfarin Glucuronate + Water → S-4-Hydroxywarfarin + D-glucuronate + 2 proton  (cytoplasm)
   Genes: 1267003.3.1155_56.peg or 1267003.3.1168_56.peg or 1267003.3.188_56.peg

148. S-6-Hydroxywarfarin Glucuronate beta-glucuronidase
   S-6-Hydroxywarfarin Glucuronate + Water → S-6-Hydroxywarfarin + D-glucuronate + 2 proton  (cytoplasm)
   Genes: 1267003.3.1155_56.peg or 1267003.3.1168_56.peg or 1267003.3.188_56.peg

149. N-(2-Methyl-3-Chlorophenyl)-Anthranilic Acid beta-glucuronidase
   Water + N-(2-Methyl-3-Chlorophenyl)-Anthranilic Acid → D-glucuronate + proton + Tolfenamic Acid  (cytoplasm)
   Genes: 1267003.3.1155_56.peg or 1267003.3.1168_56.peg or 1267003.3.188_56.peg

150. Troglitazone Glucuronide beta-glucuronidase
   Water + Troglitazone Glucuronide → D-glucuronate + Troglitazone  (cytoplasm)
   Genes: 1267003.3.1155_56.peg or 1267003.3.1168_56.peg or 1267003.3.188_56.peg

151. N-(2-Hydroxymethyl-3-Chlorophenyl)-Anthranilic Acid beta-glucuronidase
   Water + N-(2-Hydroxymethyl-3-Chlorophenyl)-Anthranilic Acid → D-glucuronate + proton + Tolfenamic Acid 2  (cytoplasm)
   Genes: 1267003.3.1155_56.peg or 1267003.3.1168_56.peg or 1267003.3.188_56.peg

152. N-(2-Hydroxymethyl-3-Chloro-4-Hydroxyphenyl)-Anthranilic Acid beta-glucuronidase
   Water + N-(2-Hydroxymethyl-3-Chloro-4-Hydroxyphenyl)-Anthranilic Acid → D-glucuronate + proton + Tolfenamic Acid 2A  (cytoplasm)
   Genes: 1267003.3.1155_56.peg or 1267003.3.1168_56.peg or 1267003.3.188_56.peg

153. N-(2-Formyl-3-Chlorophenyl) Anthranilic Acid beta-glucuronidase
   Water + N-(2-Formyl-3-Chlorophenyl) Anthranilic Acid → D-glucuronate + proton + Tolfenamic Acid 3  (cytoplasm)
   Genes: 1267003.3.1155_56.peg or 1267003.3.1168_56.peg or 1267003.3.188_56.peg

154. Tolfenamic Acid M4A beta-glucuronidase
   Water + Tolfenamic Acid M4A → D-glucuronate + proton + Tolfenamic Acid 1A  (cytoplasm)
   Genes: 1267003.3.1155_56.peg or 1267003.3.1168_56.peg or 1267003.3.188_56.peg

155. N-(2-Methyl-3- Chloro-4-Hydroxyphenyl)-Anthranilic Acid beta-glucuronidase
   Water + N-(2-Methyl-3- Chloro-4-Hydroxyphenyl)-Anthranilic Acid → D-glucuronate + proton + Tolfenamic Acid 1A  (cytoplasm)
   Genes: 1267003.3.1155_56.peg or 1267003.3.1168_56.peg or 1267003.3.188_56.peg

156. Tolfenamic Acid M5A beta-glucuronidase
   Water + Tolfenamic Acid M5A → D-glucuronate + Tolfenamic Acid 1B  (cytoplasm)
   Genes: 1267003.3.1155_56.peg or 1267003.3.1168_56.peg or 1267003.3.188_56.peg

157. Tolfenamic Acid M5B beta-glucuronidase
   Water + Tolfenamic Acid M5B → D-glucuronate + N-(2-Methyl-3-Chloro-5-Hydroxyphenyl)-Anthranilic Acid  (cytoplasm)
   Genes: 1267003.3.1155_56.peg or 1267003.3.1168_56.peg or 1267003.3.188_56.peg

158. N-(2-Methyl-3-Chloro-5-Hydroxyphenyl)-Anthranilic Acid beta-glucuronidase
   Water + N-(2-Methyl-3-Chloro-5-Hydroxyphenyl)-Anthranilic Acid → D-glucuronate + proton + Tolfenamic Acid 1B  (cytoplasm)
   Genes: 1267003.3.1155_56.peg or 1267003.3.1168_56.peg or 1267003.3.188_56.peg

159. N-(2-Carboxy-3-Chlorophenyl)-Anthranilic Acid beta-glucuronidase
   Water + N-(2-Carboxy-3-Chlorophenyl)-Anthranilic Acid → D-glucuronate + proton + Tolfenamic Acid 4  (cytoplasm)
   Genes: 1267003.3.1155_56.peg or 1267003.3.1168_56.peg or 1267003.3.188_56.peg

160. N-(2-Methyl-3-Chloro-4-Metoxyphenyl)-Anthranilic Acid beta-glucuronidase
   Water + N-(2-Methyl-3-Chloro-4-Metoxyphenyl)-Anthranilic Acid → D-glucuronate + proton + Tolfenamic Acid 1X  (cytoplasm)
   Genes: 1267003.3.1155_56.peg or 1267003.3.1168_56.peg or 1267003.3.188_56.peg

161. Telmisartan Glucuronide beta-glucuronidase
   Water + Telmisartan Glucuronide → D-glucuronate + proton + Telmisartan  (cytoplasm)
   Genes: 1267003.3.1155_56.peg or 1267003.3.1168_56.peg or 1267003.3.188_56.peg

162. Tolcapone N-Acetyl Amino Glucuronide beta-glucuronidase
   Water + Tolcapone N-Acetyl Amino Glucuronide → D-glucuronate + Tolcapone N-Acetyl Amino Metabolite  (cytoplasm)
   Genes: 1267003.3.1155_56.peg or 1267003.3.1168_56.peg or 1267003.3.188_56.peg

163. Tolcapone Amine Glucuronide beta-glucuronidase
   Water + Tolcapone Amine Glucuronide → D-glucuronate + Tolcapone Amine Derivative  (cytoplasm)
   Genes: 1267003.3.1155_56.peg or 1267003.3.1168_56.peg or 1267003.3.188_56.peg

164. Tolcapone 3-Beta-D-Glucuronide beta-glucuronidase
   Water + Tolcapone 3-Beta-D-Glucuronide → D-glucuronate + Tolcapone  (cytoplasm)
   Genes: 1267003.3.1155_56.peg or 1267003.3.1168_56.peg or 1267003.3.188_56.peg

165. Tempol 1-O-Glucuronide And 4-O-Glucoside beta-glucuronidase
   Water + Tempol 1-O-Glucuronide And 4-O-Glucoside → D-glucuronate + proton + Tempol 4-O-Glucoside  (cytoplasm)
   Genes: 1267003.3.1155_56.peg or 1267003.3.1168_56.peg or 1267003.3.188_56.peg

166. Tempol 4-O-Glucuronide beta-glucuronidase
   Water + Tempol 4-O-Glucuronide → D-glucuronate + proton + Tempol Hydroxylamine  (cytoplasm)
   Genes: 1267003.3.1155_56.peg or 1267003.3.1168_56.peg or 1267003.3.188_56.peg

167. thiomethyl-sulphoxide-acetaminophen-glucuronide beta-glucuronidase
   Water + thiomethyl-sulphoxide-acetaminophen-glucuronide → D-glucuronate + thiomethyl-sulphoxide-conjugate-acetaminophen  (cytoplasm)
   Genes: 1267003.3.1155_56.peg or 1267003.3.1168_56.peg or 1267003.3.188_56.peg

168. Eltrombopag M3 (Glucuronide Conjugate) beta-glucuronidase
   2 S-Adenosyl-L-homocysteine + Eltrombopag M3 (Glucuronide Conjugate) + 4 proton + 2 Nicotinamide adenine dinucleotide - reduced → 2 S-Adenosyl-L-methionine + D-glucuronate + 2 Nicotinamide adenine dinucleotide + Sb-611855 (Intermediate Of M3)  (cytoplasm)
   Genes: 1267003.3.1155_56.peg or 1267003.3.1168_56.peg or 1267003.3.188_56.peg

169. glucuronide-conjugate of 3-methoxy-acetaminophen beta-glucuronidase
   S-Adenosyl-L-methionine + glucuronide-conjugate of 3-methoxy-acetaminophen + Water → 3-methoxy-acetaminophen + S-Adenosyl-L-homocysteine + D-glucuronate + proton  (cytoplasm)
   Genes: 1267003.3.1155_56.peg or 1267003.3.1168_56.peg or 1267003.3.188_56.peg